One subsystem of AGORA2 Actinomyces gerencseriae DSM 6844, a genome-scale metabolic model of Actinomyces gerencseriae DSM 6844, version 2.01: 3 reactions and 3 genes.

- NG,NG-Dimethyl-L-arginine + H2O <=> L-citrulline + Dimethylamine in the cytosol. NG,NG-Dimethyl-L-arginine dimethylamidohydrolase (EC 3.5.3.18), encoded by G448_RS0112010.
- NADP+ + Protein dithiol <=> H+ + NADPH + Protein disulfide in the cytosol. NADPH protein-disulfide oxidoreductase, encoded by G448_RS0114015.
- H2O + Peptide-L-methionine + Oxidized thioredoxin <=> Peptide-L-methionine (R)-S-oxide + Reduced thioredoxin in the cytosol. Peptide-methionine thioredoxin-disulfide S-oxidoreductase, encoded by G448_RS0113115.

Subsystem: Others